A KEGG organism pathway
Organism: Perca fluviatilis (European perch) (Eukaryotes > Animals > Fishes > other Teleostei)
The steps and any description are KEGG's general ones. This genome's genes are matched to them by orthology.
Only part of this genome's gene assignments is listed here.

Reactions
- 1-(1-Alkenyl)-sn-glycero-3-phosphocholine => sn-Glycero-3-phosphocholine. 1-(1-Alkenyl)-sn-glycero-3-phosphocholine + H2O <=> Aldehyde + sn-Glycero-3-phosphocholine (R02745, EC 3.3.2.2). Catalysed by alkenylglycerophosphocholine hydrolase: tmem86a (120563477), tmem86b (120574733).
- sn-Glycero-3-phosphoethanolamine => 1-(1-Alkenyl)-sn-glycero-3-phosphoethanolamine. 1-(1-Alkenyl)-sn-glycero-3-phosphoethanolamine + H2O <=> Aldehyde + sn-Glycero-3-phosphoethanolamine (R03415, EC 3.3.2.2). Catalysed by alkenylglycerophosphocholine hydrolase: tmem86a, tmem86b.
- 1-(1-Alkenyl)-sn-glycero-3-phosphoethanolamine => O-1-Alk-1-enyl-2-acyl-sn-glycero-3-phosphoethanolamine. Acyl-CoA + 1-(1-Alkenyl)-sn-glycero-3-phosphoethanolamine <=> CoA + O-1-Alk-1-enyl-2-acyl-sn-glycero-3-phosphoethanolamine (R04413, EC 2.3.1.121). Catalysed by lysophospholipid acyltransferase: lpcat4 (120573668).
- O-1-Alk-1-enyl-2-acyl-sn-glycero-3-phosphoethanolamine => 1-(1-Alkenyl)-sn-glycero-3-phosphoethanolamine. O-1-Alk-1-enyl-2-acyl-sn-glycero-3-phosphoethanolamine + H2O <=> 1-(1-Alkenyl)-sn-glycero-3-phosphoethanolamine + Carboxylate (R07379, EC 3.1.1.4). Catalysed by secretory phospholipase A2: pla2g12a (120568046); phospholipase B1, membrane-associated: si:dkey-177p2.18 (120546356); cytosolic phospholipase A2: pla2g4ab (120565626); calcium-independent phospholipase A2: pla2g6 (120552260).
- 1-(1-Alkenyl)-sn-glycero-3-phosphoethanolamine => 1-(1-Alkenyl)-sn-glycerol. 1-(1-Alkenyl)-sn-glycero-3-phosphoethanolamine + H2O <=> 1-(1-Alkenyl)-sn-glycerol + Ethanolamine phosphate (R07380, EC 3.1.4.-). Catalysed by ectonucleotide pyrophosphatase/phosphodiesterase family member 6: enpp6 (120567323).
- 1-(1-Alkenyl)-sn-glycero-3-phosphoethanolamine => 1-(1-Alkenyl)-sn-glycero-3-phosphate. 1-(1-Alkenyl)-sn-glycero-3-phosphoethanolamine + H2O <=> 1-(1-Alkenyl)-sn-glycero-3-phosphate + Ethanolamine (R07388, EC 3.1.4.39). Catalysed by ectonucleotide pyrophosphatase/phosphodiesterase family member 2: enpp2 (120563149), 120571546; lysophospholipase D: gdpd1 (120548924), gdpd3a (120574771).
- O-1-Alk-1-enyl-2-acyl-sn-glycero-3-phosphoethanolamine <=> 1-Alkenyl-2-acylglycerol. O-1-Alk-1-enyl-2-acyl-sn-glycero-3-phosphoethanolamine + CMP <=> 1-Alkenyl-2-acylglycerol + CDP-ethanolamine (R07384, EC 2.7.8.1). Catalysed by choline/ethanolamine phosphotransferase: cept1b (120558108).
- O-1-Alk-1-enyl-2-acyl-sn-glycero-3-phosphoethanolamine => 2-Acyl-1-(1-alkenyl)-sn-glycero-3-phosphate. O-1-Alk-1-enyl-2-acyl-sn-glycero-3-phosphoethanolamine + H2O <=> 2-Acyl-1-(1-alkenyl)-sn-glycero-3-phosphate + Ethanolamine (R07385, EC 3.1.4.4). Catalysed by phospholipase D1/2: pld2 (120544190), pld1a (120549363), pld1b (120552484); phospholipase D3/4: pld3 (120545560).
- 1-Alkyl-2-acetyl-sn-glycerol => 2-Acetyl-1-alkyl-sn-glycero-3-phosphocholine. CDP-choline + 1-Alkyl-2-acetyl-sn-glycerol <=> CMP + 2-Acetyl-1-alkyl-sn-glycero-3-phosphocholine (R04321, EC 2.7.8.2). Catalysed by choline/ethanolamine phosphotransferase: cept1b.
- 2-Acetyl-1-alkyl-sn-glycero-3-phosphocholine => 1-Organyl-2-lyso-sn-glycero-3-phosphocholine. 2-Acetyl-1-alkyl-sn-glycero-3-phosphocholine + H2O <=> 1-Organyl-2-lyso-sn-glycero-3-phosphocholine + Acetate (R04452, EC 3.1.1.47). Catalysed by platelet-activating factor acetylhydrolase IB subunit beta/gamma: pafah1b2 (120544438), pafah1b3 (120561866).
- 1-Organyl-2-lyso-sn-glycero-3-phosphocholine => 2-Acetyl-1-alkyl-sn-glycero-3-phosphocholine. Acetyl-CoA + 1-Organyl-2-lyso-sn-glycero-3-phosphocholine <=> CoA + 2-Acetyl-1-alkyl-sn-glycero-3-phosphocholine (R03437, EC 2.3.1.67). Catalysed by lysophospholipid acyltransferase: lpcat4.
- 1-Radyl-2-acyl-sn-glycero-3-phosphocholine => 1-Organyl-2-lyso-sn-glycero-3-phosphocholine. 1-Radyl-2-acyl-sn-glycero-3-phosphocholine + H2O <=> 1-Organyl-2-lyso-sn-glycero-3-phosphocholine + Carboxylate (R07387, EC 3.1.1.4). Catalysed by secretory phospholipase A2: pla2g12a; phospholipase B1, membrane-associated: si:dkey-177p2.18; cytosolic phospholipase A2: pla2g4ab; calcium-independent phospholipase A2: pla2g6.
- 2-Acyl-1-alkyl-sn-glycero-3-phosphate => 1-Alkyl-2-acylglycerol. 2-Acyl-1-alkyl-sn-glycero-3-phosphate + H2O <=> 1-Alkyl-2-acylglycerol + Orthophosphate (R04162, EC 3.1.3.4). Catalysed by phospholipid phosphatase: plpp1a (120545994), plpp2a (120549264), 120561162, plpp2b (120565511), plpp3 (120566004), 120568033, ppap2d (120574535).
- 1-Alkyl-2-acylglycerol => 1-Alkyl-2-acylglycerophosphoethanolamine. CDP-ethanolamine + 1-Alkyl-2-acylglycerol <=> CMP + 1-Alkyl-2-acylglycerophosphoethanolamine (R06364, EC 2.7.8.1). Catalysed by choline/ethanolamine phosphotransferase: cept1b.
- 1-Alkyl-2-acylglycerophosphoethanolamine => O-1-Alk-1-enyl-2-acyl-sn-glycero-3-phosphoethanolamine. 1-Alkyl-2-acylglycerophosphoethanolamine + 2 Ferrocytochrome b5 + Oxygen + 2 H+ <=> O-1-Alk-1-enyl-2-acyl-sn-glycero-3-phosphoethanolamine + 2 Ferricytochrome b5 + 2 H2O (R04571, EC 1.14.19.77). Catalysed by plasmanylethanolamine desaturase: peds1b (120559252), peds1a (120564542).
- 1-Alkyl-2-acylglycerol => 1-Radyl-2-acyl-sn-glycero-3-phosphocholine. 1-Alkyl-2-acylglycerol + CDP-choline <=> 1-Radyl-2-acyl-sn-glycero-3-phosphocholine + CMP (R07389, EC 2.7.8.2). Catalysed by choline/ethanolamine phosphotransferase: cept1b.
- Galactosyl-1-alkyl-2-acylglycerol => Seminolipid. 3'-Phosphoadenylyl sulfate + Galactosyl-1-alkyl-2-acylglycerol <=> Adenosine 3',5'-bisphosphate + Seminolipid (R10805, EC 2.8.2.11). Catalysed by galactosylceramide sulfotransferase: gal3st1a (120560146).
- Acylglycerone phosphate => O-Alkylglycerone phosphate. Acylglycerone phosphate + Long-chain alcohol <=> O-Alkylglycerone phosphate + Long-chain acid anion (R04311, EC 2.5.1.26). Catalysed by alkyldihydroxyacetonephosphate synthase: agps (120569901).

Name of this pathway: Ether lipid metabolism - Perca fluviatilis (European perch)
KEGG pathway pflt00565
Class: Metabolism > Lipid metabolism
